Epha3
Organism: Rattus norvegicus (translated from human by orthology)
Modification: phosphorylation
Protein name: Ephrin type-A receptor 3

Substrates and sites (the sources may list a subunit or partner of the modifying enzyme):
- Epha3: Tyr780 [SIGNOR; PMID 11870224]